A KEGG organism pathway
Organism: Flavobacterium bizetiae (Prokaryotes > Bacteria > Bacteroidota > Flavobacterium)
Genes are placed on KEGG's reference pathway by orthology. The organism may not use every step.

Reaction sequence 1 (genes listed for only part of it):
(1) L-Tryptophan => L-Formylkynurenine. L-Tryptophan + Oxygen <=> L-Formylkynurenine (R00678, EC 1.13.11.11). Catalysed by tryptophan 2,3-dioxygenase: L0669_03705.
(2) L-Formylkynurenine => L-Kynurenine. Reaction R01959. No gene is listed for this step.
(3) L-Kynurenine => 3-Hydroxy-L-kynurenine. L-Kynurenine + Oxygen + NADPH + H+ <=> 3-Hydroxy-L-kynurenine + NADP+ + H2O (R01960, EC 1.14.13.9). Catalysed by kynurenine 3-monooxygenase: L0669_02570.
(4) 3-Hydroxy-L-kynurenine => 3-Hydroxyanthranilate. 3-Hydroxy-L-kynurenine + H2O <=> 3-Hydroxyanthranilate + L-Alanine (R02668, EC 3.7.1.3). Catalysed by kynureninase: kynU (L0669_02630).
(5) 3-Hydroxyanthranilate => 2-Amino-3-carboxymuconate semialdehyde. 3-Hydroxyanthranilate + Oxygen <=> 2-Amino-3-carboxymuconate semialdehyde (R02665, EC 1.13.11.6). Catalysed by 3-hydroxyanthranilate 3,4-dioxygenase: L0669_06225.
(6) 2-Amino-3-carboxymuconate semialdehyde => 2-Aminomuconate semialdehyde. Reaction R04323. No gene is listed for this step.
(7) 2-Aminomuconate semialdehyde => 2-Aminomuconate. Reaction R03889. No gene is listed for this step.

Further reactions:
  3-Hydroxyanthranilate => Cinnavalininate. 2 3-Hydroxyanthranilate + 4 Oxygen <=> Cinnavalininate + 2 Superoxide + 2 Hydrogen peroxide + 2 H+ (R02670, EC 1.11.1.6). Catalysed by catalase: L0669_11840, L0669_18490.
  Indole-3-acetaldehyde => Indole-3-acetate. Indole-3-acetaldehyde + NAD+ + H2O <=> Indole-3-acetate + NADH + H+ (R02678, EC 1.2.1.3). Catalysed by aldehyde dehydrogenase (NAD+): L0669_08445, L0669_21380.
  L-Formylkynurenine => Formylanthranilate. L-Formylkynurenine + H2O <=> Formylanthranilate + L-Alanine (R03936, EC 3.7.1.3). Catalysed by kynureninase: kynU.
  L-Kynurenine => Anthranilate. L-Kynurenine + H2O <=> Anthranilate + L-Alanine (R00987, EC 3.7.1.3). Catalysed by kynureninase: kynU.
  2-Oxoadipate => Glutaryl-CoA. 2-Oxoadipate + CoA + NAD+ <=> Glutaryl-CoA + CO2 + NADH + H+ (R01933, EC 1.2.1.-). Catalysed by dihydrolipoyl dehydrogenase: lpdA (L0669_10855), lpdA (L0669_14425), lpdA (L0669_21135); 2-oxoglutarate dehydrogenase E2 component (dihydrolipoamide succinyltransferase): odhB (L0669_06370), L0669_23250.
  Glutaryl-CoA => Crotonoyl-CoA. Glutaryl-CoA + Electron-transferring flavoprotein <=> Crotonoyl-CoA + Reduced electron-transferring flavoprotein + CO2 (R02488, EC 1.3.8.6). Catalysed by glutaryl-CoA dehydrogenase: L0669_06585.
  Acetoacetyl-CoA => Acetyl-CoA. 2 Acetyl-CoA <=> CoA + Acetoacetyl-CoA (R00238, EC 2.3.1.9). Catalysed by acetyl-CoA C-acetyltransferase: L0669_14830, L0669_20740.
  5-Hydroxyindoleacetaldehyde => 5-Hydroxyindoleacetate. 5-Hydroxyindoleacetaldehyde + NAD+ + H2O <=> 5-Hydroxyindoleacetate + H+ + NADH (R04903, EC 1.2.1.3). Catalysed by aldehyde dehydrogenase (NAD+): L0669_08445, L0669_21380.

Other genes on the map:
  L0669_19665: FAD-dependent oxidoreductase [K29126; EC 1.4.3.11]

Name of this pathway: Tryptophan metabolism - Flavobacterium bizetiae
KEGG pathway fbi00380
Class: Metabolism > Amino acid metabolism
